Pyruvate fermentation to lactate in Oribacterium sinus F0268

Class: Fermentation. Proteins placed by automatic annotation (unreviewed entries).

Sub-pathway: (S)-lactate from pyruvate
Step 1 of 1: L-lactate dehydrogenase (EC 1.1.1.27). Genes: ldh (HMPREF6123_1540, C2KYH1)
  (S)-lactate + NAD(+) = pyruvate + NADH + H(+) [RHEA:23444]
